Molybdopterin biosynthesis in Actinokineospora iranica

Class: Cofactor biosynthesis. Proteins placed by automatic annotation (unreviewed entries).

Member: molybdopterin molybdotransferase (EC 2.10.1.1). Genes: SAMN05216174_10970 (A0A1G6TBF4), SAMN05216174_109252 (A0A1G6TPQ0)
  adenylyl-molybdopterin + molybdate = Mo-molybdopterin + AMP + H(+) [RHEA:35047]
Member: GTP 3',8-cyclase (EC 4.1.99.22). Genes: moaA (SAMN05216174_109116, A0A1G6TH91)
  GTP + AH2 + S-adenosyl-L-methionine = (8S)-3',8-cyclo-7,8-dihydroguanosine 5'-triphosphate + 5'-deoxyadenosine + L-methionine + A + H(+) [RHEA:49576]
Member: cyclic pyranopterin monophosphate synthase (EC 4.6.1.17). Genes: moaC (SAMN05216174_109112, A0A1G6TEV1)
  (8S)-3',8-cyclo-7,8-dihydroguanosine 5'-triphosphate = cyclic pyranopterin phosphate + diphosphate [RHEA:49580]
Other members. Genes: SAMN05216174_109113 (A0A1G6TGS4)
